MapMan bin: Vesicle trafficking > Golgi-ER retrograde trafficking > vesicle tethering > DSL1 tethering complex > component MIP3
Species: Schrenkiella parvula
Database: MapMan bin assignment (PLAZA 5.0)
Identifier: 22.2.3.2.4
Parent bin: Vesicle trafficking > Golgi-ER retrograde trafficking > vesicle tethering > DSL1 tethering complex

Genes assigned to this bin (1):
- Sp4g24850
